RNA degradation - Cryptococcus deuterogattii
KEGG pathway cdeu03018
Organism: Cryptococcus deuterogattii (Eukaryotes > Fungi > Basidiomycetes > Tremellomycetes)
The steps and any description are KEGG's general ones. This genome's genes are matched to them by orthology.
Class: Genetic Information Processing > Folding, sorting and degradation

[Interactions and regulation (reference wiring, genes placed by orthology)]
- CNBG_5988 [PAN2] binds CNBG_9610 [PAN3].
- CNBG_2621 [PABPC] activates CNBG_9610 [PAN3] by binding.
- CNBG_2621 [PABPC] activates CNBG_4525 [CNOT7_8].

[Genes]
- CNBG_5097: scavenger mRNA-decapping enzyme DcpS [K12584; EC 3.6.1.59]
- CNBG_0614: exosome complex component CSL4 [K07573]
- CNBG_0465: exosome complex component RRP4 [K03679]
- CNBG_0709: exosome complex component RRP40 [K03681]
- CNBG_1090: exosome complex component RRP43 [K12586]
- CNBG_5672: exosome complex component MTR3 [K12587]
- CNBG_1733: uncharacterized protein [K12589]
- CNBG_5951: uncharacterized protein [K11600]
- CNBG_5985: uncharacterized protein [K12590]
- CNBG_3238: exosome complex component RRP45 [K03678]
- CNBG_6025: exosome complex exonuclease DIS3/RRP44 [K12585; EC 3.1.13.-]
- CNBG_3431: exosome complex exonuclease RRP6 [K12591; EC 3.1.13.-]
- CNBG_0366: exosome complex protein LRP1 [K12592]
- CNBG_3057: DNA polymerase sigma subunit [K03514; EC 2.7.7.19]
- CNBG_0326: uncharacterized protein [K12597]
- CNBG_5969: ATP-dependent RNA helicase DOB1 [K12598; EC 5.6.2.6]
- CNBG_5749: uncharacterized protein [K12602]
- CNBG_2395: glucose-repressible alcohol dehydrogenase transcriptional effector [K12603; EC 3.1.13.4]
- CNBG_3579: CCR4-NOT transcription complex subunit 1 [K12604]
- CNBG_3372: CCR4-NOT transcription complex subunit 2 [K12605]
- CNBG_1930: CCR4-NOT transcription complex subunit 3 [K12580]
- CNBG_9147: CCR4-NOT transcription complex subunit 4 [K10643; EC 2.3.2.27]
- CNBG_4525: CCR4-NOT transcription complex subunit 7/8 [K12581]
- CNBG_3258: cell differentiation protein rcd1 [K12606]
- CNBG_5208: CCR4-NOT complex subunit CAF16 [K12608]
- CNBG_1154: CCR4-NOT transcriptional complex subunit CAF120 [K12609]
- CNBG_2621: polyadenylate-binding protein cytoplasmic and nuclear [K13126]
- CNBG_5988: PAB-dependent poly(A)-specific ribonuclease subunit PAN2 [K12571; EC 3.1.13.4]
- CNBG_9610: PAB-dependent poly(A)-specific ribonuclease subunit PAN3 [K12572]
- CNBG_3750: mRNA-decapping enzyme subunit 2 [K12613; EC 3.6.1.62]
- CNBG_3899: ATP-dependent RNA helicase DHH1 [K12614; EC 5.6.2.7]
- CNBG_1265: DNA topoisomerase 2-associated protein PAT1 [K12617]
- CNBG_5319: uncharacterized protein [K12618; EC 3.1.13.-]
- CNBG_1747: 5'-3' exoribonuclease 2 [K12619; EC 3.1.13.-]
- CNBG_4697: U6 snRNA-associated Sm-like protein LSm1 [K12620]
- CNBG_3780: U6 snRNA-associated Sm-like protein LSm2 [K12621]
- CNBG_1149: U6 snRNA-associated Sm-like protein LSm3 [K12622]
- CNBG_3547: uncharacterized protein [K12623]
- CNBG_0535: U6 snRNA-associated Sm-like protein LSm5 [K12624]
- CNBG_5034: U6 snRNA-associated Sm-like protein LSm6 [K12625]
- CNBG_5770: U6 snRNA-associated Sm-like protein LSm7 [K12626]
- CNBG_1333: U6 snRNA-associated Sm-like protein LSm8 [K12627]
- CNBG_3703: enolase [K01689; EC 4.2.1.11]
- CNBG_0981: uncharacterized protein [K00850; EC 2.7.1.11]
- CNBG_4499: chaperone DnaK [K04043]
- CNBG_5573: hsp60-like protein [K04077; EC 5.6.1.7]
